Malonyl-CoA biosynthesis in Flagellimonas zhangzhouensis

Class: Lipid metabolism. Proteins placed by automatic annotation (unreviewed entries).

Sub-pathway: malonyl-CoA from acetyl-CoA
Step 1 of 1: biotin carboxylase (EC 6.3.4.14). Genes: SAMN04487892_1800 (A0A1H2UWM9)
  N(6)-biotinyl-L-lysyl-[protein] + hydrogencarbonate + ATP = N(6)-carboxybiotinyl-L-lysyl-[protein] + ADP + phosphate + H(+) [RHEA:13501]
Step 1 of 1: acetyl-CoA carboxytransferase (EC 2.1.3.15). Genes: accD (SAMN04487892_2700, A0A1H2XC68), accA (SAMN04487892_3311, A0A1H2Z7C4)
  N(6)-carboxybiotinyl-L-lysyl-[protein] + acetyl-CoA = N(6)-biotinyl-L-lysyl-[protein] + malonyl-CoA [RHEA:54728]

Not placed at a step:
Other members. Genes: SAMN04487892_0506 (A0A1H2R6H0)
